Glycine biosynthesis in Bordetella trematum

Class: Amino-acid biosynthesis. Proteins placed by automatic annotation (unreviewed entries).

Sub-pathway: glycine from L-serine
Step 1 of 1: glycine hydroxymethyltransferase (EC 2.1.2.1). Genes: glyA_2 (SAMEA3906487_02939, A0A157LT41), glyA_1 (SAMEA3906487_00693, A0A157SA74)
  (6R)-5,10-methylene-5,6,7,8-tetrahydrofolate + glycine + H2O = (6S)-5,6,7,8-tetrahydrofolate + L-serine [RHEA:15481]
